MapMan bin: Enzyme classification > EC_3 hydrolases > EC_3.2 glycosylase
Species: Gossypium hirsutum
Database: MapMan bin assignment (PLAZA 5.0)
Identifier: 50.3.2
Parent bin: Enzyme classification > EC_3 hydrolases

Genes assigned to this bin (397):
Gohir.1Z049304, Gohir.1Z049404, Gohir.1Z049545, Gohir.A01G083600, Gohir.A01G083700, Gohir.A01G103200, Gohir.A01G162000, Gohir.A01G162080, Gohir.A01G186700, Gohir.A01G217550, Gohir.A01G218750, Gohir.A01G220900, Gohir.A02G018100, Gohir.A02G051100, Gohir.A02G085800, Gohir.A02G091200, Gohir.A02G106100, Gohir.A02G112712, Gohir.A02G123400, Gohir.A02G123401, Gohir.A02G123402, Gohir.A02G123403, Gohir.A02G123404, Gohir.A02G123405, Gohir.A02G123406,
Gohir.A02G124600, Gohir.A02G124900, Gohir.A02G125100, Gohir.A02G125101, Gohir.A02G125102, Gohir.A02G171700, Gohir.A03G015100, Gohir.A03G020400, Gohir.A03G049125, Gohir.A03G056250, Gohir.A03G056300, Gohir.A03G062851, Gohir.A03G138250, Gohir.A03G138400, Gohir.A03G168200, Gohir.A03G194100, Gohir.A04G012484, Gohir.A04G012568, Gohir.A04G012610, Gohir.A04G012652, Gohir.A04G014900, Gohir.A04G014932, Gohir.A04G015000, Gohir.A04G015100, Gohir.A04G015150,
Gohir.A04G015400, Gohir.A04G015500, Gohir.A04G015800, Gohir.A04G015900, Gohir.A04G016000, Gohir.A04G016050, Gohir.A04G096400, Gohir.A04G110000, Gohir.A04G135900, Gohir.A05G009700, Gohir.A05G026450, Gohir.A05G034700, Gohir.A05G050400, Gohir.A05G050500, Gohir.A05G070200, Gohir.A05G072000, Gohir.A05G076800, Gohir.A05G080600, Gohir.A05G090150, Gohir.A05G110800, Gohir.A05G148200, Gohir.A05G162600, Gohir.A05G194700, Gohir.A05G232000, Gohir.A05G251800,
Gohir.A05G285700, Gohir.A05G334500, Gohir.A05G376850, Gohir.A05G376901, Gohir.A05G384400, Gohir.A05G408000, Gohir.A06G003300, Gohir.A06G003400, Gohir.A06G003500, Gohir.A06G054700, Gohir.A06G056400, Gohir.A06G068200, Gohir.A06G078300, Gohir.A06G082200, Gohir.A06G114702, Gohir.A06G117500, Gohir.A06G129900, Gohir.A06G186800, Gohir.A06G189100, Gohir.A07G015900, Gohir.A07G025200, Gohir.A07G025280, Gohir.A07G025360, Gohir.A07G025400, Gohir.A07G036600,
Gohir.A07G076525, Gohir.A07G076550, Gohir.A07G082700, Gohir.A07G082800, Gohir.A07G082900, Gohir.A07G086600, Gohir.A07G086700, Gohir.A07G110400, Gohir.A07G114600, Gohir.A07G141100, Gohir.A07G157000, Gohir.A07G167900, Gohir.A07G187300, Gohir.A07G198000, Gohir.A08G028250, Gohir.A08G030900, Gohir.A08G082500, Gohir.A08G094424, Gohir.A08G097200, Gohir.A08G115150, Gohir.A08G121600, Gohir.A08G200300, Gohir.A08G221680, Gohir.A08G234160, Gohir.A08G243500,
Gohir.A09G000600, Gohir.A09G020800, Gohir.A09G020900, Gohir.A09G021101, Gohir.A09G021201, Gohir.A09G051600, Gohir.A09G063100, Gohir.A09G063200, Gohir.A09G063700, Gohir.A09G065700, Gohir.A09G065800, Gohir.A09G075800, Gohir.A09G103900, Gohir.A09G120200, Gohir.A09G120300, Gohir.A09G125000, Gohir.A09G169100, Gohir.A09G185400, Gohir.A09G207400, Gohir.A09G236300, Gohir.A09G236700, Gohir.A09G241700, Gohir.A10G014401, Gohir.A10G019900, Gohir.A10G023200,
Gohir.A10G041300, Gohir.A10G073500, Gohir.A10G074900, Gohir.A10G075000, Gohir.A10G075100, Gohir.A10G082507, Gohir.A10G082607, Gohir.A10G082614, Gohir.A10G083900, Gohir.A10G166800, Gohir.A10G167600, Gohir.A10G178400, Gohir.A10G190600, Gohir.A10G190700, Gohir.A10G218900, Gohir.A10G219000, Gohir.A10G228800, Gohir.A11G012300, Gohir.A11G024700, Gohir.A11G091200, Gohir.A11G106900, Gohir.A11G150600, Gohir.A11G159320, Gohir.A11G226700, Gohir.A11G233250,
Gohir.A11G233300, Gohir.A11G258000, Gohir.A11G265200, Gohir.A11G295800, Gohir.A11G304200, Gohir.A12G012700, Gohir.A12G076000, Gohir.A12G092600, Gohir.A12G119800, Gohir.A12G122100, Gohir.A12G143300, Gohir.A12G252450, Gohir.A12G252500, Gohir.A12G254200, Gohir.A12G263200, Gohir.A13G003933, Gohir.A13G003966, Gohir.A13G004000, Gohir.A13G004700, Gohir.A13G016650, Gohir.A13G063300, Gohir.A13G081300, Gohir.A13G081400, Gohir.A13G099100, Gohir.A13G107600,
Gohir.A13G142600, Gohir.A13G171700, Gohir.A13G177250, Gohir.A13G180100, Gohir.A13G185000, Gohir.A13G185100, Gohir.A13G185200, Gohir.A13G185300, Gohir.A13G188600, Gohir.A13G225000, Gohir.A13G227400, Gohir.A13G234300, Gohir.D01G029250, Gohir.D01G070100, Gohir.D01G088500, Gohir.D01G149400, Gohir.D01G158850, Gohir.D01G183000, Gohir.D01G206300, Gohir.D01G206400, Gohir.D01G207600, Gohir.D01G207700, Gohir.D02G021300, Gohir.D02G056000, Gohir.D02G062100,
Gohir.D02G109400, Gohir.D02G123000, Gohir.D02G161250, Gohir.D02G161400, Gohir.D02G191300, Gohir.D02G215200, Gohir.D03G008400, Gohir.D03G065600, Gohir.D03G065700, Gohir.D03G071900, Gohir.D03G072000, Gohir.D03G110200, Gohir.D03G115700, Gohir.D03G148300, Gohir.D04G007500, Gohir.D04G031200, Gohir.D04G038900, Gohir.D04G073400, Gohir.D04G136200, Gohir.D04G150200, Gohir.D04G179000, Gohir.D05G010400, Gohir.D05G028000, Gohir.D05G028200, Gohir.D05G028300,
Gohir.D05G036100, Gohir.D05G052000, Gohir.D05G052100, Gohir.D05G073200, Gohir.D05G074800, Gohir.D05G079600, Gohir.D05G083600, Gohir.D05G091100, Gohir.D05G111200, Gohir.D05G150700, Gohir.D05G165400, Gohir.D05G192900, Gohir.D05G197800, Gohir.D05G197900, Gohir.D05G234300, Gohir.D05G286800, Gohir.D05G374000, Gohir.D06G006300, Gohir.D06G006400, Gohir.D06G042600, Gohir.D06G053600, Gohir.D06G054651, Gohir.D06G058800, Gohir.D06G066800, Gohir.D06G077400,
Gohir.D06G081200, Gohir.D06G112250, Gohir.D06G119500, Gohir.D06G193000, Gohir.D06G197600, Gohir.D06G197650, Gohir.D07G015600, Gohir.D07G028700, Gohir.D07G028800, Gohir.D07G029100, Gohir.D07G040600, Gohir.D07G081200, Gohir.D07G089100, Gohir.D07G091600, Gohir.D07G091650, Gohir.D07G114000, Gohir.D07G118666, Gohir.D07G146500, Gohir.D07G173500, Gohir.D07G185550, Gohir.D07G193800, Gohir.D07G204400, Gohir.D08G092000, Gohir.D08G104700, Gohir.D08G131100,
Gohir.D08G135700, Gohir.D08G143000, Gohir.D08G217500, Gohir.D08G254533, Gohir.D08G259150, Gohir.D08G264400, Gohir.D09G000500, Gohir.D09G020300, Gohir.D09G020500, Gohir.D09G020600, Gohir.D09G026266, Gohir.D09G026332, Gohir.D09G026400, Gohir.D09G033300, Gohir.D09G052600, Gohir.D09G062100, Gohir.D09G062600, Gohir.D09G064800, Gohir.D09G064900, Gohir.D09G075500, Gohir.D09G100600, Gohir.D09G116300, Gohir.D09G116400, Gohir.D09G122000, Gohir.D09G164800,
Gohir.D09G180300, Gohir.D09G192250, Gohir.D09G201000, Gohir.D09G237100, Gohir.D09G237500, Gohir.D09G242400, Gohir.D10G020700, Gohir.D10G024000, Gohir.D10G042101, Gohir.D10G076400, Gohir.D10G076500, Gohir.D10G077600, Gohir.D10G104900, Gohir.D10G104933, Gohir.D10G104966, Gohir.D10G161200, Gohir.D10G161501, Gohir.D10G172800, Gohir.D10G173700, Gohir.D10G185000, Gohir.D10G198400, Gohir.D10G198500, Gohir.D10G198550, Gohir.D10G228500, Gohir.D10G242800,
Gohir.D11G011500, Gohir.D11G024300, Gohir.D11G095900, Gohir.D11G111900, Gohir.D11G157100, Gohir.D11G230900, Gohir.D11G244400, Gohir.D11G244500, Gohir.D11G268000, Gohir.D11G275400, Gohir.D11G311100, Gohir.D11G319600, Gohir.D11G328700, Gohir.D11G333400, Gohir.D12G013300, Gohir.D12G069201, Gohir.D12G074500, Gohir.D12G093400, Gohir.D12G123400, Gohir.D12G125700, Gohir.D12G148000, Gohir.D12G253000, Gohir.D12G253800, Gohir.D12G256500, Gohir.D12G263700,
Gohir.D13G003850, Gohir.D13G004400, Gohir.D13G004500, Gohir.D13G017750, Gohir.D13G058900, Gohir.D13G081000, Gohir.D13G081100, Gohir.D13G102500, Gohir.D13G110800, Gohir.D13G147300, Gohir.D13G177500, Gohir.D13G183800, Gohir.D13G188200, Gohir.D13G191500, Gohir.D13G191600, Gohir.D13G191700, Gohir.D13G191800, Gohir.D13G194200, Gohir.D13G195600, Gohir.D13G230000, Gohir.D13G233000, Gohir.D13G239900
